L-lysine biosynthesis via DAP pathway in Levilactobacillus acidifarinae DSM 19394 = JCM 15949

Class: Amino-acid biosynthesis. Proteins placed by automatic annotation (unreviewed entries).

Sub-pathway: (S)-tetrahydrodipicolinate from L-aspartate
Step 1 of 4: aspartate kinase (EC 2.7.2.4). Genes: FD25_GL000920 (A0A0R1LRP6)
  L-aspartate + ATP = 4-phospho-L-aspartate + ADP [RHEA:23776]
Step 2 of 4: aspartate-semialdehyde dehydrogenase (EC 1.2.1.11). Genes: asd (FD25_GL000927, A0A0R1LJ14)
  L-aspartate 4-semialdehyde + phosphate + NADP(+) = 4-phospho-L-aspartate + NADPH + H(+) [RHEA:24284]
Step 3 of 4: 4-hydroxy-tetrahydrodipicolinate synthase (EC 4.3.3.7). Genes: dapA (FD25_GL000924, A0A0R1LIG6)
  L-aspartate 4-semialdehyde + pyruvate = (2S,4S)-4-hydroxy-2,3,4,5-tetrahydrodipicolinate + H2O + H(+) [RHEA:34171]
Step 4 of 4: 4-hydroxy-tetrahydrodipicolinate reductase (EC 1.17.1.8). Genes: dapB (FD25_GL000925, A0A0R1LI45)
  (S)-2,3,4,5-tetrahydrodipicolinate + NADP(+) + H2O = (2S,4S)-4-hydroxy-2,3,4,5-tetrahydrodipicolinate + NADPH + H(+) [RHEA:35331]
  (S)-2,3,4,5-tetrahydrodipicolinate + NAD(+) + H2O = (2S,4S)-4-hydroxy-2,3,4,5-tetrahydrodipicolinate + NADH + H(+) [RHEA:35323]

Sub-pathway: LL-2,6-diaminopimelate from (S)-tetrahydrodipicolinate (acetylase route)
Step 3 of 3: N-acetyldiaminopimelate deacetylase (EC 3.5.1.47). Genes: FD25_GL000923 (A0A0R1LQV7)
  N-acetyl-(2S,6S)-2,6-diaminopimelate + H2O = (2S,6S)-2,6-diaminopimelate + acetate [RHEA:20405]

Sub-pathway: LL-2,6-diaminopimelate from (S)-tetrahydrodipicolinate (succinylase route)
Step 3 of 3: succinyl-diaminopimelate desuccinylase (EC 3.5.1.18). Genes: FD25_GL000021 (A0A0R1LIA7), FD25_GL001592 (A0A0R1LR27), FD25_GL001787 (A0A0R1LU52)
  N-succinyl-(2S,6S)-2,6-diaminopimelate + H2O = (2S,6S)-2,6-diaminopimelate + succinate [RHEA:22608]

Sub-pathway: DL-2,6-diaminopimelate from LL-2,6-diaminopimelate
Step 1 of 1: diaminopimelate epimerase (EC 5.1.1.7). Genes: dapF (FD25_GL000919, A0A0R1LIW6)
  (2S,6S)-2,6-diaminopimelate = meso-2,6-diaminopimelate [RHEA:15393]

Sub-pathway: L-lysine from DL-2,6-diaminopimelate
Step 1 of 1: diaminopimelate decarboxylase (EC 4.1.1.20). Genes: lysA (FD25_GL000921, A0A0R1LTM7)
  meso-2,6-diaminopimelate + H(+) = L-lysine + CO2 [RHEA:15101]
